# Quorum sensing - Epilithonimonas zeae
KEGG pathway eze02024
Organism: Epilithonimonas zeae (Prokaryotes > Bacteria > Bacteroidota > Epilithonimonas)
Genes are placed on KEGG's reference pathway by orthology. The organism may not use every step.
Class: Cellular Processes > Cellular community - prokaryotes

Quorum sensing (QS) is a regulatory system that allows bacteria to share information about cell density and adjust gene expression accordingly. All QS bacteria produce and release chemical signal molecules called autoinducers (AIs) that increase in concentration as a function of cell density. The most commonly studied AIs belong to one of the following three categories: acylated homoserine lactones, also referred to as AI-1, used by Gram-negative bacteria; peptide signals, used by Gram-positive bacteria; and AI-2, used by both Gram-negative and Gram-positive bacteria. QS can be divided into at least 4 steps: production of AIs by the bacterial cell; release of AIs, either actively or passively, into the surrounding environment; recognition of AIs by specific receptors; and leading to changes in gene regulation once they exceed a threshold concentration. The processes controlled by QS include virulence, competence, conjugation, antibiotic production, motility, sporulation, and biofilm formation.

## Genes
- KI430_04055: anthranilate synthase component I family protein [K01657; EC 4.1.3.27]
- KI430_04060: aminodeoxychorismate/anthranilate synthase component II [K01658; EC 4.1.3.27]
- KI430_04020: hypothetical protein [K20263; EC 2.7.13.3]
- KI430_01320: T9SS type A sorting domain-containing protein [K01728; EC 4.2.2.2]
- KI430_09190: T9SS type A sorting domain-containing protein [K20274]
- KI430_05420: long-chain fatty acid--CoA ligase [K01897; EC 6.2.1.3]
- KI430_06235: long-chain fatty acid--CoA ligase [K01897; EC 6.2.1.3]
- KI430_02745: Crp/Fnr family transcriptional regulator [K10914]
- ribA (KI430_15775): GTP cyclohydrolase II [K01497; EC 3.5.4.25]
- ribD (KI430_06935): bifunctional diaminohydroxyphosphoribosylaminopyrimidine deaminase/5-amino-6-(5-phosphoribosylamino)uracil reductase RibD [K11752; EC 3.5.4.26, 1.1.1.193]
- KI430_04620: efflux transporter outer membrane subunit [K18139]
- KI430_07625: TolC family protein [K18139]
- KI430_08755: TolC family protein [K18139]
- yidC (KI430_08905): membrane protein insertase YidC [K03217]
- secD (KI430_17145): protein translocase subunit SecD [K12257]
- secE (KI430_16700): preprotein translocase subunit SecE [K03073]
- secG (KI430_00580): preprotein translocase subunit SecG [K03075]
- secY (KI430_10580): preprotein translocase subunit SecY [K03076]
- yajC (KI430_14845): preprotein translocase subunit YajC [K03210]
- secA (KI430_12285): preprotein translocase subunit SecA [K03070; EC 7.4.2.8]
- ftsY (KI430_09670): signal recognition particle-docking protein FtsY [K03110]
- ffh (KI430_09260): signal recognition particle protein [K03106; EC 3.6.5.4]
